A KEGG organism pathway
Organism: Tenacibaculum maritimum (Prokaryotes > Bacteria > Bacteroidota > Tenacibaculum)
Genes are placed on KEGG's reference pathway by orthology. The organism may not use every step.

Reaction sequence 1:
1) D-Glucose 1-phosphate => dTDP-glucose. dTTP + D-Glucose 1-phosphate <=> Diphosphate + dTDP-glucose (R02328, EC 2.7.7.24). Catalysed by glucose-1-phosphate thymidylyltransferase: MARIT_3132, rmlA (MARIT_2524).
2) dTDP-glucose => dTDP-4-oxo-6-deoxy-D-glucose. dTDP-glucose <=> dTDP-4-oxo-6-deoxy-D-glucose + H2O (R06513, EC 4.2.1.46). Catalysed by dTDP-glucose 4,6-dehydratase: rmlB (MARIT_2522).
3) dTDP-4-oxo-6-deoxy-D-glucose <=> dTDP-4-dehydro-beta-L-rhamnose (R06514, EC 5.1.3.13). Catalysed by dTDP-4-dehydrorhamnose 3,5-epimerase: rmlC (MARIT_2523).
4) dTDP-4-dehydro-beta-L-rhamnose => dTDP-L-rhamnose. dTDP-L-rhamnose + NADP+ <=> dTDP-4-dehydro-beta-L-rhamnose + NADPH + H+ (R02777, EC 1.1.1.133). Catalysed by dTDP-4-dehydrorhamnose reductase: rmlD (MARIT_0966).

Name of this pathway: Polyketide sugar unit biosynthesis - Tenacibaculum maritimum
KEGG pathway tmar00523
Class: Metabolism > Metabolism of terpenoids and polyketides

Modules complete in this genome:
* dTDP-L-Rha biosynthesis, Glc-1P => dTDP-L-Rha (M00793)
